Protein sumoylation in Buteo japonicus

Class: Protein modification. Proteins placed by automatic annotation (unreviewed entries).

Other members. Genes: ENSBJAG00000003512.1 (A0A8B9Z7V5), ENSBJAG00000002077.1 (A0A8B9Z8R4), ENSBJAG00000005582.1 (A0A8C0AVU6), ENSBJAG00000005784.1 (A0A8C0AX31), ENSBJAG00000009934.1 (A0A8C0BC24), ENSBJAG00000009901.1 (A0A8C0BC82)
